# Lipid metabolism

Organism: Chlamydomonas reinhardtii
Source: MapMan bin assignment (PLAZA 5.0)

Lipid metabolism > fatty acid biosynthesis (59):
- CHLRE_12g484000v5 (uncharacterized protein)
- CHLRE_02g113100v5 (uncharacterized protein)
- CHLRE_07g320550v5 (uncharacterized protein)
- CHLRE_02g088250v5 (uncharacterized protein)
- CHLRE_11g467723v5 (uncharacterized protein)
- CHLRE_16g659350v5 (uncharacterized protein)
- CHLRE_06g251400v5 (uncharacterized protein)
- CHLRE_17g722150v5 (uncharacterized protein)
- CHLRE_12g560100v5 (uncharacterized protein)
- CHLRE_14g621650v5 (uncharacterized protein)
- CHLRE_14g615050v5 (uncharacterized protein)
- CHLRE_08g359350v5 (uncharacterized protein)
- CHLRE_09g392430v5 (uncharacterized protein)
- CHLRE_06g299800v5 (uncharacterized protein)
- CHLRE_01g037850v5 (uncharacterized protein)
- CHLRE_04g217924v5 (uncharacterized protein)
- CHLRE_06g288650v5 (uncharacterized protein)
- CHLRE_03g158900v5 (uncharacterized protein)
- CHLRE_16g673001v5 (uncharacterized protein)
- CHLRE_01g055408v5 (uncharacterized protein)
- CHLRE_16g673109v5 (uncharacterized protein)
- CHLRE_02g099850v5 (uncharacterized protein)
- CHLRE_03g145547v5 (uncharacterized protein)
- CHLRE_05g241850v5 (uncharacterized protein)
- CHLRE_04g216950v5 (uncharacterized protein)
- CHLRE_10g433400v5 (uncharacterized protein)
- CHLRE_03g194200v5 (uncharacterized protein)
- CHLRE_04g217939v5 (uncharacterized protein)
- CHLRE_14g630883v5 (uncharacterized protein)
- CHLRE_04g228150v5 (uncharacterized protein)
- CHLRE_16g672650v5 (uncharacterized protein)
- CHLRE_09g397250v5 (uncharacterized protein)
- CHLRE_02g145200v5 (uncharacterized protein)
- CHLRE_01g035350v5 (uncharacterized protein)
- CHLRE_17g701700v5 (uncharacterized protein)
- CHLRE_01g016514v5 (uncharacterized protein)
- CHLRE_07g319600v5 (uncharacterized protein)
- CHLRE_13g590500v5 (uncharacterized protein)
- CHLRE_02g088600v5 (uncharacterized protein)
- CHLRE_17g711150v5 (uncharacterized protein)
- CHLRE_06g268750v5 (uncharacterized protein)
- CHLRE_07g335300v5 (uncharacterized protein)
- CHLRE_10g458183v5 (uncharacterized protein)
- CHLRE_14g629700v5 (uncharacterized protein)
- CHLRE_08g373050v5 (uncharacterized protein)
- CHLRE_01g038600v5 (uncharacterized protein)
- CHLRE_07g353450v5 (uncharacterized protein)
- CHLRE_03g208050v5 (uncharacterized protein)
- CHLRE_14g628650v5 (uncharacterized protein)
- CHLRE_06g294950v5 (uncharacterized protein)
- CHLRE_13g577100v5 (uncharacterized protein)
- CHLRE_03g172000v5 (uncharacterized protein)
- CHLRE_07g318500v5 (uncharacterized protein)
- CHLRE_12g519100v5 (uncharacterized protein)
- CHLRE_17g715250v5 (uncharacterized protein)
- CHLRE_14g629750v5 (uncharacterized protein)
- CHLRE_04g217945v5 (uncharacterized protein)
- CHLRE_02g145800v5 (uncharacterized protein)
- CHLRE_01g071662v5 (uncharacterized protein)

Lipid metabolism > glycerolipid biosynthesis (38):
- CHLRE_01g000300v5 (uncharacterized protein)
- CHLRE_01g038250v5 (uncharacterized protein)
- CHLRE_01g045903v5 (uncharacterized protein)
- CHLRE_02g079050v5 (uncharacterized protein)
- CHLRE_02g095106v5 (uncharacterized protein)
- CHLRE_02g106400v5 (uncharacterized protein)
- CHLRE_02g114500v5 (uncharacterized protein)
- CHLRE_02g119600v5 (uncharacterized protein)
- CHLRE_02g143000v5 (uncharacterized protein)
- CHLRE_03g162601v5 (uncharacterized protein)
- CHLRE_03g186200v5 (uncharacterized protein)
- CHLRE_03g205050v5 (uncharacterized protein)
- CHLRE_04g219900v5 (uncharacterized protein)
- CHLRE_05g230900v5 (uncharacterized protein)
- CHLRE_05g240000v5 (uncharacterized protein)
- CHLRE_06g272400v5 (uncharacterized protein)
- CHLRE_06g273250v5 (glycerol acyltransferase family protein)
- CHLRE_06g295250v5 (uncharacterized protein)
- CHLRE_06g299050v5 (uncharacterized protein)
- CHLRE_07g312400v5 (uncharacterized protein)
- CHLRE_07g324200v5 (uncharacterized protein)
- CHLRE_07g325550v5 (uncharacterized protein)
- CHLRE_08g358950v5 (uncharacterized protein)
- CHLRE_09g386912v5 (uncharacterized protein)
- CHLRE_09g387763v5 (uncharacterized protein)
- CHLRE_09g398289v5 (uncharacterized protein)
- CHLRE_12g489050v5 (uncharacterized protein)
- CHLRE_12g511150v5 (uncharacterized protein)
- CHLRE_12g515150v5 (uncharacterized protein)
- CHLRE_12g537641v5 (uncharacterized protein)
- CHLRE_12g538450v5 (uncharacterized protein)
- CHLRE_12g539000v5 (uncharacterized protein)
- CHLRE_12g557750v5 (uncharacterized protein)
- CHLRE_13g604700v5 (uncharacterized protein)
- CHLRE_14g610351v5 (uncharacterized protein)
- CHLRE_14g628752v5 (uncharacterized protein)
- CHLRE_14g631850v5 (uncharacterized protein)
- CHLRE_17g707300v5 (uncharacterized protein)

Lipid metabolism > galactolipid and sulfolipid biosynthesis (7):
- CHLRE_01g038550v5 (uncharacterized protein)
- CHLRE_12g506600v5 (uncharacterized protein)
- CHLRE_12g554250v5 (uncharacterized protein)
- CHLRE_13g583600v5 (uncharacterized protein)
- CHLRE_13g585301v5 (uncharacterized protein)
- CHLRE_16g656400v5 (uncharacterized protein)
- CHLRE_16g689150v5 (uncharacterized protein)

Lipid metabolism > sphingolipid biosynthesis (17):
- CHLRE_02g103500v5 (uncharacterized protein)
- CHLRE_03g144204v5 (uncharacterized protein)
- CHLRE_03g146507v5 (uncharacterized protein)
- CHLRE_04g230144v5 (uncharacterized protein)
- CHLRE_06g249800v5 (uncharacterized protein)
- CHLRE_09g393691v5 (uncharacterized protein)
- CHLRE_09g400516v5 (uncharacterized protein)
- CHLRE_09g401100v5 (uncharacterized protein)
- CHLRE_09g409250v5 (uncharacterized protein)
- CHLRE_10g422450v5 (uncharacterized protein)
- CHLRE_12g496650v5 (uncharacterized protein)
- CHLRE_12g504050v5 (uncharacterized protein)
- CHLRE_12g508700v5 (uncharacterized protein)
- CHLRE_12g514000v5 (uncharacterized protein)
- CHLRE_12g514300v5 (uncharacterized protein)
- CHLRE_12g516100v5 (uncharacterized protein)
- CHLRE_17g726400v5 (uncharacterized protein)

Lipid metabolism > phytosterol biosynthesis (18):
CHLRE_07g349900v5, CHLRE_12g518650v5, CHLRE_07g349966v5, CHLRE_07g349650v5, CHLRE_02g076800v5, CHLRE_12g500500v5, CHLRE_12g557900v5, CHLRE_02g098050v5, CHLRE_07g350050v5, CHLRE_02g092350v5, CHLRE_16g685300v5, CHLRE_13g567901v5, CHLRE_16g657300v5, CHLRE_06g308700v5, CHLRE_02g106400v5, CHLRE_12g548651v5, CHLRE_11g467527v5, CHLRE_16g663950v5

Lipid metabolism > lipid A biosynthesis (2):
CHLRE_13g583100v5, CHLRE_16g653350v5

Lipid metabolism > lipid degradation (33):
CHLRE_11g467350v5, CHLRE_17g699100v5, CHLRE_10g462000v5, CHLRE_06g282800v5, CHLRE_03g155051v5, CHLRE_17g731850v5, CHLRE_17g723650v5, CHLRE_06g308100v5, CHLRE_12g507400v5, CHLRE_03g149100v5, CHLRE_10g431350v5, CHLRE_26g756847v5, CHLRE_16g695100v5, CHLRE_16g675850v5, CHLRE_17g698600v5, CHLRE_05g236500v5, CHLRE_12g530950v5, CHLRE_10g425100v5, CHLRE_03g144807v5, CHLRE_13g577450v5, CHLRE_16g695050v5, CHLRE_12g498750v5, CHLRE_16g687350v5, CHLRE_04g213761v5, CHLRE_05g232002v5,
CHLRE_09g401330v5, CHLRE_02g095000v5, CHLRE_04g224150v5, CHLRE_09g400219v5, CHLRE_03g193500v5, CHLRE_05g248200v5, CHLRE_03g195500v5, CHLRE_05g234801v5

Lipid metabolism > lipid trafficking (15):
CHLRE_03g199759v5 CHLRE_06g267850v5 CHLRE_06g268200v5 CHLRE_06g278300v5 CHLRE_07g316992v5 CHLRE_07g356750v5 CHLRE_09g387838v5 CHLRE_09g395028v5 CHLRE_10g421750v5 CHLRE_12g536000v5 CHLRE_12g536050v5 CHLRE_16g656500v5 CHLRE_16g658526v5 CHLRE_16g685150v5 CHLRE_16g694400v5

Lipid metabolism > lipid droplet-associated activities (4):
- CHLRE_01g029600v5 (uncharacterized protein)
- CHLRE_06g273650v5 (uncharacterized protein)
- CHLRE_06g287000v5 (uncharacterized protein)
- CHLRE_03g151850v5 (uncharacterized protein)

Identifier: 5
Child terms with annotated genes: Lipid metabolism > fatty acid biosynthesis (59); Lipid metabolism > glycerolipid biosynthesis (38); Lipid metabolism > galactolipid and sulfolipid biosynthesis (7); Lipid metabolism > sphingolipid biosynthesis (17); Lipid metabolism > phytosterol biosynthesis (18); Lipid metabolism > lipid A biosynthesis (2); Lipid metabolism > lipid degradation (33); Lipid metabolism > lipid trafficking (15); Lipid metabolism > lipid droplet-associated activities (4)
